Protein biosynthesis > organelle machinery > peptide deformylation > formylmethionine deformylase (PDF)
Cucumis sativus, MapMan bin assignment (MapMan store resource 536)

Identifier: 17.6.6.1
Parent bin: Protein biosynthesis > organelle machinery > peptide deformylation

Genes assigned to this bin (2):
- csav3_3g042570
- csav3_4g001440
